# RNA biosynthesis > RNA polymerase III-dependent transcription > TATA-box-binding protein (TBP)

Organism: Populus trichocarpa
Source: MapMan bin assignment (PLAZA 5.0)

Genes assigned to this bin (2):
- LOC7489675 (TATA-box-binding protein 2)
- Potri.019G033300

Identifier: 15.4.1
Parent bin: RNA biosynthesis > RNA polymerase III-dependent transcription
